Organism: Secale cereale
Source: MapMan bin assignment (PLAZA 5.0)

Genes assigned to this bin (3):
- GWHGASIY002899
- GWHGASIY017983
- GWHGASIY017986

MapMan bin: Multi-process regulation > Rop-GTPase regulatory system > RopGEF guanine nucleotide exchange factor activities > exchange factor (SWAP70)
Identifier: 27.4.3.3
Parent bin: Multi-process regulation > Rop-GTPase regulatory system > RopGEF guanine nucleotide exchange factor activities
